Calvin cycle in Chlorella variabilis

Class: Carbohydrate biosynthesis. Proteins placed by automatic annotation (unreviewed entries).

Member: phosphoribulokinase (EC 2.7.1.19). Genes: CHLNCDRAFT_31168 (E1ZF27)
  D-ribulose 5-phosphate + ATP = D-ribulose 1,5-bisphosphate + ADP + H(+) [RHEA:19365]
